Pathway: Biosynthesis of type II polyketide backbone - Frankia casuarinae
KEGG pathway fra01056
Organism: Frankia casuarinae (Prokaryotes > Bacteria > Actinomycetota > Frankia)
Derived from the reference map by orthology, which does not show that the pathway is active here.
Class: Metabolism > Metabolism of terpenoids and polyketides

Reactions:
- Malonyl-CoA => 3,5,7,9,11,13,15-Heptaoxo-hexadecanoyl-[acp]. 8 Malonyl-CoA + Acyl-carrier protein <=> 3,5,7,9,11,13,15-Heptaoxo-hexadecanoyl-[acp] + 8 CO2 + 8 CoA (R09258, EC 2.3.1.-). Catalysed by minimal PKS ketosynthase (KS/KS alpha): Francci3_4101; minimal PKS chain-length factor (CLF/KS beta): Francci3_4100, Francci3_4148; minimal PKS acyl carrier protein: Francci3_4099, Francci3_4147.
- 3,5,7,9,11,13,15-Heptaoxo-hexadecanoyl-[acp] <=> 7,9,12-Octaketide intermediate 1 (R09259). Catalysed by minimal PKS ketosynthase (KS/KS alpha): Francci3_4101; minimal PKS chain-length factor (CLF/KS beta): Francci3_4100, Francci3_4148; minimal PKS acyl carrier protein: Francci3_4099, Francci3_4147.
- 7,9,12-Octaketide intermediate 1 => 7,9,12-Octaketide intermediate 2. 7,9,12-Octaketide intermediate 1 + NADPH + H+ <=> 7,9,12-Octaketide intermediate 2 + NADP+ (R09262, EC 1.1.1.-). Catalysed by ketoreductase: Francci3_4103, Francci3_4146, Francci3_4144.
- 7,9,12-Octaketide intermediate 2 => 7,9,12-Octaketide intermediate 3. 7,9,12-Octaketide intermediate 2 <=> 7,9,12-Octaketide intermediate 3 + 2 H2O (R09265, EC 4.2.1.-). Catalysed by aromatase: Francci3_4098, Francci3_4143, Francci3_4151.
- Malonamoyl-[acyl-carrier protein] + Malonyl-CoA => 18-Carbamoyl-3,5,7,9,11,13,15,17-octaoxooctadecanoyl-[acp]. Malonamoyl-[acyl-carrier protein] + 8 Malonyl-CoA <=> 18-Carbamoyl-3,5,7,9,11,13,15,17-octaoxooctadecanoyl-[acp] + 8 CO2 + 8 CoA (R11516, EC 2.3.1.260). Catalysed by minimal PKS ketosynthase (KS/KS alpha): Francci3_4101; minimal PKS chain-length factor (CLF/KS beta): Francci3_4100, Francci3_4148; minimal PKS acyl carrier protein: Francci3_4099, Francci3_4147.
- 18-Carbamoyl-3,5,7,9,11,13,15,17-octaoxooctadecanoyl-[acp] => C-9 Reduced nonaketamide. 18-Carbamoyl-3,5,7,9,11,13,15,17-octaoxooctadecanoyl-[acp] + NADPH + H+ <=> C-9 Reduced nonaketamide + NADP+ (R06642, EC 1.1.1.-). Catalysed by ketoreductase: Francci3_4103, Francci3_4146, Francci3_4144.
- Malonyl-CoA => 3,5,7,9,11,13,15,17,19-Nonaoxo-eicosanoyl-[acp]. 10 Malonyl-CoA + Acyl-carrier protein <=> 3,5,7,9,11,13,15,17,19-Nonaoxo-eicosanoyl-[acp] + 10 CO2 + 10 CoA (R06643, EC 2.3.1.235, 2.3.1.-). Catalysed by minimal PKS ketosynthase (KS/KS alpha): Francci3_4101; minimal PKS chain-length factor (CLF/KS beta): Francci3_4100, Francci3_4148; minimal PKS acyl carrier protein: Francci3_4099, Francci3_4147.
- 7,9,12-Decaketide intermediate 1 => 7,9,12-Decaketide intermediate 2. 7,9,12-Decaketide intermediate 1 + NADPH + H+ <=> 7,9,12-Decaketide intermediate 2 + NADP+ (R09263, EC 1.1.1.-). Catalysed by ketoreductase: Francci3_4103, Francci3_4146, Francci3_4144.
- Acetyl-CoA + Malonyl-CoA => 3,5,7,9,11,13,15-Heptaoxo-hexadecanoyl-[acp]. Acetyl-CoA + 7 Malonyl-CoA + Acyl-carrier protein <=> 3,5,7,9,11,13,15-Heptaoxo-hexadecanoyl-[acp] + 7 CO2 + 7 CoA (R06635, EC 2.3.1.-). Catalysed by minimal PKS ketosynthase (KS/KS alpha): Francci3_4101; minimal PKS chain-length factor (CLF/KS beta): Francci3_4100, Francci3_4148; minimal PKS acyl carrier protein: Francci3_4099, Francci3_4147.
- Butanoyl-CoA + Malonyl-CoA => 3,5,7,9,11,13,15-Heptaoxo-octadecanoyl-[acp]. Butanoyl-CoA + 7 Malonyl-CoA + Acyl-carrier protein <=> 3,5,7,9,11,13,15-Heptaoxo-octadecanoyl-[acp] + 7 CO2 + 7 CoA (R06637, EC 2.3.1.-). Catalysed by minimal PKS ketosynthase (KS/KS alpha): Francci3_4101; minimal PKS chain-length factor (CLF/KS beta): Francci3_4100, Francci3_4148; minimal PKS acyl carrier protein: Francci3_4099, Francci3_4147.
- Malonyl-CoA + Propanoyl-CoA => 3,5,7,9,11,13,15,17,19-Nonaoxo-henicosanoyl-[acp]. Propanoyl-CoA + 9 Malonyl-CoA + Acyl-carrier protein <=> 3,5,7,9,11,13,15,17,19-Nonaoxo-henicosanoyl-[acp] + 9 CO2 + 9 CoA (R06644, EC 2.3.1.-). Catalysed by minimal PKS ketosynthase (KS/KS alpha): Francci3_4101; minimal PKS chain-length factor (CLF/KS beta): Francci3_4100, Francci3_4148; minimal PKS acyl carrier protein: Francci3_4099, Francci3_4147.
- Links 7,9,12-Decaketide intermediate 4 and 7,9,12-Decaketide intermediate 5. 7,9,12-Decaketide intermediate 4 + NADPH + H+ <=> 7,9,12-Decaketide intermediate 5 + NADP+ (R09264, EC 1.1.1.-). Catalysed by ketoreductase: Francci3_4103, Francci3_4146, Francci3_4144.
- Butanoyl-CoA + Malonyl-CoA => 3,5,7,9,11,13,15,17,19-Nonaoxo-docosanoyl-[acp]. Butanoyl-CoA + 9 Malonyl-CoA + Acyl-carrier protein <=> 3,5,7,9,11,13,15,17,19-Nonaoxo-docosanoyl-[acp] + 9 CO2 + 9 CoA (R06645, EC 2.3.1.-). Catalysed by minimal PKS ketosynthase (KS/KS alpha): Francci3_4101; minimal PKS chain-length factor (CLF/KS beta): Francci3_4100, Francci3_4148; minimal PKS acyl carrier protein: Francci3_4099, Francci3_4147.

Modules complete in this genome:
- Type II polyketide backbone biosynthesis, acyl-CoA + malonyl-CoA => polyketide (M00778)
